Organism: Streptomyces caatingaensis. Proteins placed by automatic annotation (unreviewed entries).

Sub-pathway: phosphatidylethanolamine from CDP-diacylglycerol
Step 2 of 2: phosphatidylserine decarboxylase (EC 4.1.1.65). Genes: psd (AC230_02560, A0A0K9XKC8)
  a 1,2-diacyl-sn-glycero-3-phospho-L-serine + H(+) = a 1,2-diacyl-sn-glycero-3-phosphoethanolamine + CO2 [RHEA:20828]

Pathway: phosphatidylethanolamine biosynthesis (phospholipid metabolism) in Streptomyces caatingaensis.
